MapMan bin: Protein homeostasis > protein quality control > smallHsp holdase chaperone activities > class-ER protein
Species: Musa acuminata
Database: MapMan bin assignment (PLAZA 5.0)
Identifier: 19.1.8.12
Parent bin: Protein homeostasis > protein quality control > smallHsp holdase chaperone activities

Genes assigned to this bin (2):
- Ma10_g11310
- Ma08_g29620
